# Nicotinate and nicotinamide metabolism - Methanoregula formicica
KEGG pathway mfo00760
Organism: Methanoregula formicica (Prokaryotes > Archaea > Methanobacteriota > Methanoregula)
The steps and any description are KEGG's general ones. This genome's genes are matched to them by orthology.
Class: Metabolism > Metabolism of cofactors and vitamins

NAD biosynthesis, aspartate => quinolinate => NAD (module M00115, partly present)
(1) L-Aspartate => Iminoaspartate. L-Aspartate + NAD+ <=> Iminoaspartate + NADH + H+ (R07410, EC 1.4.1.21). Catalysed by aspartate dehydrogenase: Metfor_2687. Alternatively: L-Aspartate + NADP+ <=> Iminoaspartate + NADPH + H+ (R07407, EC 1.4.1.21). Catalysed by aspartate dehydrogenase: Metfor_2687.
(2) Iminoaspartate => Quinolinate. Reaction R04292. No gene is listed for this step.
(3) Quinolinate => Nicotinate D-ribonucleotide. Nicotinate D-ribonucleotide + Diphosphate + CO2 <=> Quinolinate + 5-Phospho-alpha-D-ribose 1-diphosphate (R03348, EC 2.4.2.19). Catalysed by nicotinate-nucleotide pyrophosphorylase (carboxylating): Metfor_2688.
(4) Nicotinate D-ribonucleotide <=> Deamino-NAD+. ATP + Nicotinate D-ribonucleotide <=> Diphosphate + Deamino-NAD+ (R03005, EC 2.7.7.1). Catalysed by nicotinamide-nucleotide adenylyltransferase: Metfor_1289.
(5) Deamino-NAD+ => NAD+. ATP + Deamino-NAD+ + Ammonia <=> AMP + Diphosphate + NAD+ (R00189, EC 6.3.1.5). Catalysed by NAD+ synthase: Metfor_0335. Alternatively: ATP + Deamino-NAD+ + L-Glutamine + H2O <=> AMP + Diphosphate + NAD+ + L-Glutamate (R00257, EC 6.3.5.1). Catalysed by NAD+ synthase (glutamine-hydrolysing): Metfor_0427.

Further reactions
  Nicotinate D-ribonucleotide <=> Nicotinate. Nicotinate D-ribonucleotide + Diphosphate + ADP + Orthophosphate <=> Nicotinate + 5-Phospho-alpha-D-ribose 1-diphosphate + ATP + H2O + H+ (R01724, EC 6.3.4.21). Catalysed by nicotinate phosphoribosyltransferase: Metfor_2567.
  Nicotinate D-ribonucleotide => Nicotinate D-ribonucleoside. Nicotinate D-ribonucleotide + H2O <=> Nicotinate D-ribonucleoside + Orthophosphate (R03346, EC 3.1.3.5). Catalysed by 5'/3'-nucleotidase: Metfor_1878.
  Deamino-NAD+ => Nicotinate D-ribonucleotide. Deamino-NAD+ + H2O <=> AMP + Nicotinate D-ribonucleotide (R03004, EC 3.6.1.22). Catalysed by NAD+ diphosphatase: Metfor_2261.
  NAD+ => Nicotinamide D-ribonucleotide. NAD+ + H2O <=> AMP + Nicotinamide D-ribonucleotide (R00103, EC 3.6.1.22). Catalysed by NAD+ diphosphatase: Metfor_2261.
  Nicotinamide D-ribonucleotide <=> NAD+. ATP + Nicotinamide D-ribonucleotide <=> Diphosphate + NAD+ (R00137, EC 2.7.7.1). Catalysed by nicotinamide-nucleotide adenylyltransferase: Metfor_1289.
  NAD+ => NADP+. ATP + NAD+ <=> ADP + NADP+ (R00104, EC 2.7.1.23). Catalysed by NAD+ kinase: Metfor_1503.
  NAD+ <=> NADP+. NADPH + NAD+ + H+ <=> NADP+ + NADH + H+ (R13176, EC 7.1.1.1). Catalysed by proton-translocating NAD(P)+ transhydrogenase subunit alpha: Metfor_1672, Metfor_1673; proton-translocating NAD(P)+ transhydrogenase subunit beta: Metfor_1674.
  Nicotinamide D-ribonucleotide => Nicotinamide-beta-riboside. Nicotinamide D-ribonucleotide + H2O <=> Nicotinamide-beta-riboside + Orthophosphate (R02323, EC 3.1.3.5). Catalysed by 5'/3'-nucleotidase: Metfor_1878.

Other genes on the map
  Metfor_0801: quinolinate synthetase complex,
